Organism: Sakesphorus luctuosus. Proteins placed by automatic annotation (unreviewed entries).

Sub-pathway: D-fructose 6-phosphate from N-acetylneuraminate
Step 4 of 5: N-acetylglucosamine-6-phosphate deacetylase (EC 3.5.1.25). Genes: Amdhd2 (SAKLUC_R04952, A0A7K8YTQ2)
  N-acetyl-D-glucosamine 6-phosphate + H2O = D-glucosamine 6-phosphate + acetate [RHEA:22936]

Pathway: N-acetylneuraminate degradation (amino-sugar metabolism) in Sakesphorus luctuosus.
